Pathway: Glutathione metabolism - Cellulomonas xiejunii
KEGG pathway cxie00480
Organism: Cellulomonas xiejunii (Prokaryotes > Bacteria > Actinomycetota > Cellulomonas)
Genes are placed on KEGG's reference pathway by orthology. The organism may not use every step.
Class: Metabolism > Metabolism of other amino acids

Reactions:
* L-Glutamate => gamma-L-Glutamyl-L-cysteine. ATP + L-Glutamate + L-Cysteine <=> ADP + Orthophosphate + gamma-L-Glutamyl-L-cysteine (R00894, EC 6.3.2.2). Catalysed by glutamate---cysteine ligase / carboxylate-amine ligase: NP048_11060, NP048_13110.
* 5-Oxoproline => L-Glutamate. ATP + 5-Oxoproline + 2 H2O <=> ADP + Orthophosphate + L-Glutamate (R00251, EC 3.5.2.9). Catalysed by 5-oxoprolinase (ATP-hydrolysing) subunit A: NP048_14015.
* Glutathione => Cys-Gly + L-Glutamate. Glutathione + H2O <=> Cys-Gly + L-Glutamate (R00494, EC 3.4.19.13). Catalysed by gamma-glutamyltranspeptidase / glutathione hydrolase: NP048_15420, ggt (NP048_18210).
* Cys-Gly => Glycine + L-Cysteine. Cys-Gly + H2O <=> L-Cysteine + Glycine (R00899, EC 3.4.11.1, 3.4.11.2). Catalysed by leucyl aminopeptidase: NP048_05125, NP048_10650; aminopeptidase N: pepN (NP048_06830).
* Glutathione + L-Amino acid => (5-L-Glutamyl)-L-amino acid + Cys-Gly. Glutathione + L-Amino acid <=> Cys-Gly + (5-L-Glutamyl)-L-amino acid (R01262, EC 2.3.2.2). Catalysed by gamma-glutamyltranspeptidase / glutathione hydrolase: NP048_15420, ggt.
* R-S-Glutathione => R-S-Cysteinylglycine + L-Glutamate. R-S-Glutathione + H2O <=> R-S-Cysteinylglycine + L-Glutamate (R03916, EC 2.3.2.2). Catalysed by gamma-glutamyltranspeptidase / glutathione hydrolase: NP048_15420, ggt.
* R-S-Cysteinylglycine => S-Substituted L-cysteine + Glycine. R-S-Cysteinylglycine + H2O <=> S-Substituted L-cysteine + Glycine (R04951, EC 3.4.11.1, 3.4.11.2). Catalysed by leucyl aminopeptidase: NP048_05125, NP048_10650; aminopeptidase N: pepN.
* NADP+ => NADPH. Isocitrate + NADP+ <=> 2-Oxoglutarate + CO2 + NADPH + H+ (R00267, EC 1.1.1.42). Catalysed by isocitrate dehydrogenase: NP048_12755.
* NADP+ => NADPH. 6-Phospho-D-gluconate + NADP+ <=> D-Ribulose 5-phosphate + CO2 + NADPH + H+ (R01528, EC 1.1.1.44). Catalysed by 6-phosphogluconate dehydrogenase: gnd (NP048_00025), gndA (NP048_08610).
* NADP+ => NADPH. beta-D-Glucose 6-phosphate + NADP+ <=> D-Glucono-1,5-lactone 6-phosphate + NADPH + H+ (R02736, EC 1.1.1.363, 1.1.1.49). Catalysed by glucose-6-phosphate 1-dehydrogenase: NP048_00450, zwf (NP048_09830).
